Target: Rfx3
Organism: Mus musculus (translated from human by orthology)
Identifier: P48381
Protein name: Transcription factor RFX3

Regulation collected from pathway and interaction resources:
1. Ar (Androgen receptor) regulates transcription of Rfx3 [HTRIdb; PMID 20610535]
2. Foxp3 (Forkhead box protein P3) regulates transcription of Rfx3 [HTRIdb; PMID 20554955]
3. Tp73 (Tumor protein p73) regulates transcription of Rfx3 [HTRIdb; PMID 21245298]
4. Binding partners, no direction known: Fhl2 [HINT, HuRI, IntAct; PMID 33961781, 21516116, 25416956, 29892012, 31515488, 32296183]; Rfx4 [HPRD, SPIKE; PMID 11682486, 16189514]; Rfx6 [HPRD, SPIKE; PMID 16189514]; Traf2 [HPRD, HuRI, IntAct, SPIKE; PMID 16189514, 29892012, 32296183, 16713569]